RNA processing > mRNA silencing > transacting siRNA pathway > DRB4-DRB7.1 dsRNA-binding regulator complex > component DRB4
Trochodendron aralioides, MapMan bin assignment (PLAZA 5.0)

Identifier: 16.9.1.4.1
Parent bin: RNA processing > mRNA silencing > transacting siRNA pathway > DRB4-DRB7.1 dsRNA-binding regulator complex

Genes assigned to this bin (1):
- TAR633G1322
